Lipopolysaccharide biosynthesis in Candidatus Filomicrobium marinum

Class: Bacterial outer membrane biogenesis. Proteins placed by automatic annotation (unreviewed entries).

Member: 3-deoxy-8-phosphooctulonate synthase (EC 2.5.1.55). Genes: kdsA (YBN1229_v1_2969, A0A0D6JHZ1)
  D-arabinose 5-phosphate + phosphoenolpyruvate + H2O = 3-deoxy-alpha-D-manno-2-octulosonate-8-phosphate + phosphate [RHEA:14053]
